Organism: Cyclobacterium amurskyense. Proteins placed by automatic annotation (unreviewed entries).

Sub-pathway: 3-deoxy-D-manno-octulosonate from D-ribulose 5-phosphate
Step 2 of 3: 3-deoxy-8-phosphooctulonate synthase (EC 2.5.1.55). Genes: kdsA (CA2015_0870, A0A0H4PBZ0)
  D-arabinose 5-phosphate + phosphoenolpyruvate + H2O = 3-deoxy-alpha-D-manno-2-octulosonate-8-phosphate + phosphate [RHEA:14053]

Pathway: 3-deoxy-D-manno-octulosonate biosynthesis (carbohydrate biosynthesis) in Cyclobacterium amurskyense.
